AGORA2 Actinomyces viscosus C505: Vitamin B12 metabolism
Organism: Actinomyces viscosus C505
10 reactions and 6 genes.

reaction | equation | compartment | EC | gene rule | PMID
Cobinamide adenyltransferase | ATP + Cobinamide + H+ <=> Adenosyl cobinamide + triphosphate(5-) | cytosol | 2.5.1.17 | - | -
Adenosyl cobinamide kinase | Adenosyl cobinamide + ATP => Adenosyl cobinamide phosphate + ADP + H+ | cytosol | 2.7.1.156 | - | -
Adenosyl cobinamide phosphate guanyltransferase | Adenosyl cobinamide phosphate + GTP + H+ => Adenosine-GDP-cobinamide + Diphosphate | cytosol | 2.7.1.156 | - | -
Adenosylcobalamin 5-phosphate synthase | Adenosine-GDP-cobinamide + N1-(alpha-D-ribosyl)-5,6-dimethylbenzimidazole => Adenosylcobalamin + GMP + H+ | cytosol | 3.1.3.73 | - | -
alpha-ribazole 5-phosphate phosphatase | N1-(5-Phospho-alpha-D-ribosyl)-5,6-dimethylbenzimidazole + H2O => phosphate + N1-(alpha-D-ribosyl)-5,6-dimethylbenzimidazole | cytosol | 3.1.3.- | - | -
S adenosyl L methionine uroporphyrinogen III C methyltransferase | S-Adenosyl-L-methionine + Uroporphyrinogen III <=> S-Adenosyl-L-homocysteine + H+ + Precorrin 1 | cytosol | - | g.2332.peg.2480 or g.2332.peg.1301 | -
S adenosyl L methionine precorrin 1 C methyltransferase | S-Adenosyl-L-methionine + Precorrin 1 <=> S-Adenosyl-L-homocysteine + dihydrosirohydrochlorin | cytosol | - | g.2332.peg.1301 or g.2332.peg.2480 | -
sirohydrochlorin cobaltochelatase | Co2+ + dihydrosirohydrochlorin => cobalt-precorrin 2 + 3 H+ | cytosol | 4.99.1.3 | 562973.4.peg.204 | -
sirohydrochlorin dehydrogenase (NAD) | dihydrosirohydrochlorin + NAD+ => H+ + NADH + sirohydrochlorin | cytosol | 1.3.1.76, 2.1.1.107 | 562973.4.204_1_2.peg or 562973.4.204_1_2.peg or 562973.4.992_2.peg | -
sirohydrochlorin ferrochelatase | Fe2+ + sirohydrochlorin => 3 H+ + Siroheme | cytosol | 2.1.1.107, 1.3.1.76, 4.99.1.4 | g.2332.peg.1301 or g.2332.peg.1040 | -

Genes: g.2332.peg.1301, g.2332.peg.2480, 562973.4.peg.204, 562973.4.204_1_2.peg, 562973.4.992_2.peg, g.2332.peg.1040